Organism: Lonicera japonica
Source: MapMan bin assignment (PLAZA 5.0)

Genes assigned to this bin (1):
- Lj6A777T46

MapMan bin: Multi-process regulation > RAM (Regulation of Ace2 and Morphogenesis) signalling > protein kinase component (SIK1)
Identifier: 27.12.3
Parent bin: Multi-process regulation > RAM (Regulation of Ace2 and Morphogenesis) signalling
